# Protein modification > targeting peptide maturation > mitochondrion > IMP inner mitochondrial membrane signal peptidase heterodimer > component IMP2

Organism: Selaginella moellendorffii
Source: MapMan bin assignment (PLAZA 5.0)

Genes assigned to this bin (1):
- SMO117G0314

Identifier: 18.11.2.1.2
Parent bin: Protein modification > targeting peptide maturation > mitochondrion > IMP inner mitochondrial membrane signal peptidase heterodimer
